1-phosphatidylinositol 4,5-bisphosphate phosphodiesterase gamma-1 (PLCG1, UniProt P08487)

Organism: Bos taurus
EC: 3.1.4.11

Function:
Mediates the production of the second messenger molecules diacylglycerol (DAG) and inositol 1,4,5-trisphosphate (IP3). Plays an important role in the regulation of intracellular signaling cascades. Becomes activated in response to ligand-mediated activation of receptor-type tyrosine kinases, such as PDGFRA, PDGFRB, FGFR1, FGFR2, FGFR3 and FGFR4. Plays a role in actin reorganization and cell migration (By similarity).

Reactions catalysed:
PIP2 + Water => DG + IP3
phosphatidylinositol 4,5-diphosphate => 1,2-diacylglycerol
phosphatidylinositol 4,5-diphosphate => Inositol 1,4,5-trisphosphate

Reactions it takes part in:
High affinity immunoglobulin epsilon receptor + Tyrosine-protein kinase SYK => GRB2-associated-binding protein 2 + 1-phosphatidylinositol 4,5-bisphosphate phosphodiesterase gamma-1 + Phosphatidylinositol 3-kinase + Lymphocyte cytosolic protein 2 + Guanine nucleotide exchange factor VAV3 + Linker for activation of T-cells family member 1
Tyrosine-protein kinase BTK + Phosphatidylinositol-3,4,5-trisphosphate => 1-phosphatidylinositol 4,5-bisphosphate phosphodiesterase gamma-1 + Phosphatidylinositol-3,4,5-trisphosphate
1-phosphatidylinositol 4,5-bisphosphate phosphodiesterase gamma-1 => Inositol 1,4,5-trisphosphate + Mono- and diglycerides
Phosphatidylinositol 3-kinase => 1-phosphatidylinositol 4,5-bisphosphate phosphodiesterase gamma-1 + [Pyruvate dehydrogenase [lipoamide]] kinase isozyme 1, mitochondrial + Ras-related C3 botulinum toxin substrate 1
Lymphocyte cytosolic protein 2 => Guanine nucleotide exchange factor VAV3 + 1-phosphatidylinositol 4,5-bisphosphate phosphodiesterase gamma-1

Regulation:
1-phosphatidylinositol 4,5-bisphosphate phosphodiesterase gamma-1 activates (+) PIP2
[Erythropoietin:Erythropoietin receptor:1-phosphatidylinositol 4,5-bisphosphate phosphodiesterase gamma-1:Tyrosine-protein kinase JAK2:Tyrosine-protein phosphatase non-receptor type 6] activates (+) STAT5A homodimer complex
1-phosphatidylinositol 4,5-bisphosphate phosphodiesterase gamma-1 activates (+) [Erythropoietin:Erythropoietin receptor:1-phosphatidylinositol 4,5-bisphosphate phosphodiesterase gamma-1:Tyrosine-protein kinase JAK2:Tyrosine-protein phosphatase non-receptor type 6]
STAT5A homodimer complex activates (+) [Erythropoietin:Erythropoietin receptor:1-phosphatidylinositol 4,5-bisphosphate phosphodiesterase gamma-1:Tyrosine-protein kinase JAK2:Tyrosine-protein phosphatase non-receptor type 6]
[Erythropoietin:Erythropoietin receptor:1-phosphatidylinositol 4,5-bisphosphate phosphodiesterase gamma-1:Tyrosine-protein kinase JAK2:Tyrosine-protein phosphatase non-receptor type 6] activates (+) SHC-transforming protein 1
[P2Y purinoceptor 2:1-phosphatidylinositol 4,5-bisphosphate phosphodiesterase gamma-1] activates (+) PIP2(16:0/20:3(8Z,11Z,14Z))